L-alanine degradation II (to D-lactate) in Hypericibacter adhaerens
Subsystem of Hypericibacter-adhaerens (paromita98/RECONSTRUCTION-OF-GENOME-SCALE-METABOLIC-MODEL), a genome-scale metabolic model of Hypericibacter adhaerens. It holds 3 reactions and 1 gene.

- NAD + D-Lactate <-> H+ + Pyruvate + NADH in the cytosol. (R)-Lactate:NAD+ oxidoreductase (EC 1.1.1.28), no gene assigned.
- 2-Oxoglutarate + L-Alanine <-> Pyruvate + L-Glutamate in the cytosol. L-Alanine:2-oxoglutarate aminotransferase (EC 2.6.1.2), no gene assigned.
- H2O + NAD + L-Glutamate <-> H+ + NH3 + NADH + 2-Oxoglutarate in the cytosol. L-Glutamate:NAD+ oxidoreductase (deaminating) (EC 1.4.1.2), encoded by NZ_CP042582_1_5703044_5707666.